glutaminyl-tRNAgln biosynthesis via transamidation

Organism: Quercus suber
Source: CorkoakCyc enzyme list, placed on PMN pathways by enzyme name (computationally predicted pathway/genome database)

Reactions in order:
1. a tRNAGln + L-glutamate + ATP => an L-glutamyl-[tRNAGln] + AMP + diphosphate (EC 6.1.1.24; RXN-9386)
   no enzyme is linked to this step in the database
2. ATP + an L-glutamyl-[tRNAGln] => a 5-phosphooxy-L-glutamyl-[tRNAGln] + ADP (RXN-20082)
   no enzyme is linked to this step in the database
3. L-glutamine + H2O => L-glutamate + ammonia + H+ (EC 3.5.1.38, 3.5.1.2; GLUTAMIN-RXN)
   enzyme: glutaminase, encoded by LOC111989101, LOC112040643, LOC112002211, LOC112002291, LOC112017000, LOC112017428, LOC112017959, LOC112003433, LOC111990044, LOC111990045, LOC112018079, LOC112018080, LOC112018592, LOC112004190, LOC112018845, LOC112004600, LOC111991253, LOC111991268, LOC111991315, LOC112019554, LOC111991426, LOC111992047, LOC112005886, LOC112006369, LOC112023329, LOC112023622, LOC112023623, LOC112024492, LOC111994554, LOC111994774, LOC112026192, LOC111995078, LOC111995434, LOC112027721, LOC111995546, LOC112028063, LOC111995905, LOC111995906, LOC112028696, LOC112028700, LOC112028830, LOC112029041, LOC112009980, LOC112010202, LOC111996535, LOC112030032, LOC112030079, LOC111996446, LOC112030292, LOC112030825, LOC112030928, LOC112031404, LOC112011093, LOC112011530, LOC111997997, LOC111998074, LOC112034202, LOC112034920, LOC112035249, LOC112035279, LOC111985748, LOC111985998, LOC112013454, LOC112036618, LOC112014397, LOC112038225, LOC112039351, LOC112039839, LOC111988850, LOC112002014
4. a 5-phosphooxy-L-glutamyl-[tRNAGln] + ammonium => an L-glutaminyl-[tRNAGln] + phosphate + H+ (RXN-20083)
   no enzyme is linked to this step in the database
   follows step 2

Genes (70): LOC111989101, LOC112040643, LOC112002211, LOC112002291, LOC112017000, LOC112017428, LOC112017959, LOC112003433, LOC111990044, LOC111990045, LOC112018079, LOC112018080, LOC112018592, LOC112004190, LOC112018845, LOC112004600, LOC111991253, LOC111991268, LOC111991315, LOC112019554, LOC111991426, LOC111992047, LOC112005886, LOC112006369, LOC112023329, LOC112023622, LOC112023623, LOC112024492, LOC111994554, LOC111994774, LOC112026192, LOC111995078, LOC111995434, LOC112027721, LOC111995546, LOC112028063, LOC111995905, LOC111995906, LOC112028696, LOC112028700, LOC112028830, LOC112029041, LOC112009980, LOC112010202, LOC111996535, LOC112030032, LOC112030079, LOC111996446, LOC112030292, LOC112030825, LOC112030928, LOC112031404, LOC112011093, LOC112011530, LOC111997997, LOC111998074, LOC112034202, LOC112034920, LOC112035249, LOC112035279, LOC111985748, LOC111985998, LOC112013454, LOC112036618, LOC112014397, LOC112038225, LOC112039351, LOC112039839, LOC111988850, LOC112002014

Identifier: PWY-5921
Pathway class: Aminoacyl-tRNA Charging
Linked pathways: L-glutamate -> L-glutamate Biosynthesis
Evidence in the reference record: computational

Summary (from the reference record of this pathway):
The production of glutaminyl-tRNA-gln can occur in two different ways. In Gram-negative bacteria and in the cytosol of eukaryotic cells, there are separate tRNA synthetases for charging tRNAgln with L-glutamine and tRNAGlu with L-glutamate (see tRNA charging). However, Gram-positive bacteria (such as Bacillus subtilis), archaea and the chloroplasts and mitochondria of eukaryotic cells lack a synthetase for charging tRNAgln with L-glutamine (although in some protists and fungi, it is imported from the cytosol into mitochondria). This results in a misacylation of tRNAgln with L-glutamate by a nondiscriminating glutamyl-tRNAGlx synthetase. A second enzyme, glutamyl-tRNAGln amidotransferase, is used to transamidate the misacylated glutamyl-tRNA(gln) to glutaminyl-tRNA-gln. In [PMID 9342321] and in [PMID 18441100]). Other tRNA-dependent amino acid transformations have been reported for asparaginyl-tRNA, selenocysteinyl-tRNA and formylmethionyl-tRNA (reviewed in [PMID 9048478]).
